Malonyl-CoA biosynthesis in Paracoccus alcaliphilus

Class: Lipid metabolism. Proteins placed by automatic annotation (unreviewed entries).

Sub-pathway: malonyl-CoA from acetyl-CoA
Step 1 of 1: biotin carboxylase (EC 6.3.4.14). Genes: SAMN04489859_100154 (A0A1H8DVZ6)
  N(6)-biotinyl-L-lysyl-[protein] + hydrogencarbonate + ATP = N(6)-carboxybiotinyl-L-lysyl-[protein] + ADP + phosphate + H(+) [RHEA:13501]
Step 1 of 1: acetyl-CoA carboxytransferase (EC 2.1.3.15). Genes: accA (SAMN04489859_100414, A0A1H8FFZ1), accD (SAMN04489859_101037, A0A1H8HQ82)
  N(6)-carboxybiotinyl-L-lysyl-[protein] + acetyl-CoA = N(6)-biotinyl-L-lysyl-[protein] + malonyl-CoA [RHEA:54728]
